# Alanine, aspartate and glutamate metabolism - Mycoplasmopsis verecunda
KEGG pathway mver00250
Organism: Mycoplasmopsis verecunda (Prokaryotes > Bacteria > Mycoplasmatota > Mycoplasmopsis)
Genes are placed on KEGG's reference pathway by orthology. The organism may not use every step.
Class: Metabolism > Amino acid metabolism

Reactions
  L-Glutamate => 4-Aminobutanoate. L-Glutamate <=> 4-Aminobutanoate + CO2 (R00261, EC 4.1.1.15). Catalysed by glutamate decarboxylase: SAM46_03325.
  L-Glutamine => Ammonia + L-Glutamate. L-Glutamine + H2O <=> L-Glutamate + Ammonia (R00256, EC 3.5.1.2). Catalysed by glutaminase: glsA (SAM46_03330).
  L-Aspartate => L-Asparagine. ATP + L-Aspartate + Ammonia <=> AMP + Diphosphate + L-Asparagine (R00483, EC 6.3.1.1). Catalysed by aspartate--ammonia ligase: asnA (SAM46_01360).
